Organism: Symbiodinium necroappetens. Proteins placed by automatic annotation (unreviewed entries).

Sub-pathway: biotin from 7,8-diaminononanoate
Step 1 of 2. Genes: bioD (SNEC2469_LOCUS25430, A0A812ZWQ3)
  (7R,8S)-8-amino-7-(carboxyamino)nonanoate + ATP = (4R,5S)-dethiobiotin + ADP + phosphate + H(+) [RHEA:63684]

Not placed at a step:
Other members. Genes: bioB (SNEC2469_LOCUS21382, A0A812XJZ2), BIO2 (SNEC2469_LOCUS21381, A0A812XRK2)

Pathway: biotin biosynthesis (cofactor biosynthesis) in Symbiodinium necroappetens.
